# Homologous recombination - Natrinema pallidum
KEGG pathway npl03440
Organism: Natrinema pallidum (Prokaryotes > Archaea > Methanobacteriota > Natrinema)
The steps and any description are KEGG's general ones. This genome's genes are matched to them by orthology.
Class: Genetic Information Processing > Replication and repair

Genes:
- FGF80_17020: DHH family phosphoesterase [K07462; EC 3.1.-.-]
- FGF80_15605: single-stranded DNA binding protein [K07466]
